AGORA2 Pasteurella caecimuris NM44 TS2 9: Purine catabolism
Organism: Pasteurella caecimuris NM44 TS2 9
9 reactions and 7 genes.
Reactions are grouped by the subsystem they have in other AGORA2 strains.

- 5-amino-1-(5-phospho-D-ribosyl)imidazole-4-carboxylate + H+ => 5-amino-1-(5-phospho-D-ribosyl)imidazole + CO2 in the cytoplasm. 5aizc decarboxylase (EC 4.1.1.21), encoded by (Pasteurella_caecimuris_NM44_TS2_9__.RAST.CDS.891 and Pasteurella_caecimuris_NM44_TS2_9__.RAST.CDS.892) or Pasteurella_caecimuris_NM44_TS2_9__.RAST.CDS.892 or Pasteurella_caecimuris_NM44_TS2_9__.RAST.CDS.891.
- Adenosine + H2O + H+ => Inosine + Ammonium in the cytoplasm. Adenosine Deaminase (EC 3.5.4.4), encoded by Pasteurella_caecimuris_NM44_TS2_9__.RAST.CDS.802.
- Inosine + phosphate <=> Hypoxanthine + alpha-D-Ribose 1-phosphate in the cytoplasm. Purine-Nucleoside Phosphorylase (Inosine) (EC 2.4.2.1, 2.4.2.15), encoded by Pasteurella_caecimuris_NM44_TS2_9__.RAST.CDS.91.
- Deoxyinosine + phosphate <=> 2-Deoxy-D-ribose 1-phosphate + Hypoxanthine in the cytoplasm. Purine-Nucleoside Phosphorylase (Deoxyinosine) (EC 2.4.2.1, 2.4.2.4), encoded by Pasteurella_caecimuris_NM44_TS2_9__.RAST.CDS.91.
- 2-deoxyadenosine + phosphate <=> 2-Deoxy-D-ribose 1-phosphate + Adenine in the cytoplasm. Purine-Nucleoside Phosphorylase (Deoxyadenosine) (EC 2.4.2.1), encoded by Pasteurella_caecimuris_NM44_TS2_9__.RAST.CDS.91.
- Deoxyguanosine + phosphate <=> 2-Deoxy-D-ribose 1-phosphate + Guanine in the cytoplasm. Purine-Nucleoside Phosphorylase (Deoxyguanosine) (EC 2.4.2.1, 2.4.2.4), encoded by Pasteurella_caecimuris_NM44_TS2_9__.RAST.CDS.91.
- Guanosine + phosphate <=> Guanine + alpha-D-Ribose 1-phosphate in the cytoplasm. Purine-Nucleoside Phosphorylase (Guanosine) (EC 2.4.2.1, 2.4.2.15), encoded by Pasteurella_caecimuris_NM44_TS2_9__.RAST.CDS.91.
- H2O + IMP => Inosine + phosphate in the cytoplasm. 5-Nucleotidase (IMP) (EC 3.1.3.5, 3.1.3.99), encoded by Pasteurella_caecimuris_NM44_TS2_9__.RAST.CDS.2217.
- 5-Phospho-alpha-D-ribose 1-diphosphate + Xanthine => Diphosphate + Xanthosine 5-phosphate in the cytoplasm. xanthine phosphoribosyltransferase (EC 2.4.2.22, 2.4.2.8), encoded by Pasteurella_caecimuris_NM44_TS2_9__.RAST.CDS.1036 or Pasteurella_caecimuris_NM44_TS2_9__.RAST.CDS.128.

Genes: Pasteurella_caecimuris_NM44_TS2_9__.RAST.CDS.891, Pasteurella_caecimuris_NM44_TS2_9__.RAST.CDS.892, Pasteurella_caecimuris_NM44_TS2_9__.RAST.CDS.802, Pasteurella_caecimuris_NM44_TS2_9__.RAST.CDS.2217, Pasteurella_caecimuris_NM44_TS2_9__.RAST.CDS.91, Pasteurella_caecimuris_NM44_TS2_9__.RAST.CDS.1036, Pasteurella_caecimuris_NM44_TS2_9__.RAST.CDS.128